Pathway: Sphingolipid metabolism - Litorivicinus lipolyticus
KEGG pathway llp00600
Organism: Litorivicinus lipolyticus (Prokaryotes > Bacteria > other Gammaproteobacteria > Litorivicinus)
Projected from a reference pathway through KEGG orthologs, so not all of it need apply to this organism.
Class: Metabolism > Lipid metabolism

Reactions
* Digalactosylceramide => Galactosylceramide. Digalactosylceramide + H2O <=> Galactosylceramide + D-Galactose (R04019, EC 3.2.1.22). Catalysed by alpha-galactosidase: GH975_11370.
* alpha-D-Galactosyl-(1->4)-beta-D-galactosyl-(1->4)-beta-D-glucosyl-(1<->1)-ceramide => Lactosylceramide. alpha-D-Galactosyl-(1->4)-beta-D-galactosyl-(1->4)-beta-D-glucosyl-(1<->1)-ceramide + H2O <=> D-Galactose + Lactosylceramide (R03618, EC 3.2.1.22). Catalysed by alpha-galactosidase: GH975_11370.
